Organism: Arabidopsis thaliana
Source: MapMan bin assignment (MapMan store resource 532)

Genes assigned to this bin (3):
- c-NAD-MDH3
- c-NAD-MDH1
- c-NAD-MDH2

MapMan bin: Photosynthesis > CAM/C4 photosynthesis > NAD-dependent malate dehydrogenase
Identifier: 1.4.2
Parent bin: Photosynthesis > CAM/C4 photosynthesis
